Fatty acid biosynthesis in Rickettsia africae ESF-5

Class: Lipid metabolism. Proteins placed by automatic annotation (unreviewed entries).

Member: enoyl-[acyl-carrier-protein] reductase (NADH) (EC 1.3.1.9). Genes: fabI (RAF_ORF0462, C3PN78)
  a 2,3-saturated acyl-[ACP] + NAD(+) = a (2E)-enoyl-[ACP] + NADH + H(+) [RHEA:10240]
Member: beta-ketoacyl-[acyl-carrier-protein] synthase III (EC 2.3.1.180). Genes: fabH (RAF_ORF1093, C3PLQ3)
  malonyl-[ACP] + acetyl-CoA + H(+) = 3-oxobutanoyl-[ACP] + CO2 + CoA [RHEA:12080]
Member: 3-oxoacyl-[acyl-carrier-protein] reductase (EC 1.1.1.100). Genes: fabG (RAF_ORF1078, C3PLP1)
  a (3R)-hydroxyacyl-[ACP] + NADP(+) = a 3-oxoacyl-[ACP] + NADPH + H(+) [RHEA:17397]
Member: beta-ketoacyl-[acyl-carrier-protein] synthase I (EC 2.3.1.41); beta-ketoacyl-[acyl-carrier-protein] synthase II (EC 2.3.1.179). Genes: fabF (RAF_ORF1080, C3PLP3)
  a fatty acyl-[ACP] + malonyl-[ACP] + H(+) = a 3-oxoacyl-[ACP] + holo-[ACP] + CO2 [RHEA:22836]
  (9Z)-hexadecenoyl-[ACP] + malonyl-[ACP] + H(+) = 3-oxo-(11Z)-octadecenoyl-[ACP] + holo-[ACP] + CO2 [RHEA:55040]
